EMBL GEMs Streptomyces cattleya NRRL 8057 DSM 46488: Glycine and Serine Metabolism
Organism: Streptomyces cattleya NRRL 8057 DSM 46488
10 reactions and 19 genes.
The model file names no subsystems; reactions are grouped by the subsystem or pathway that their identifiers have in BiGG, VMH, KEGG or MetaCyc, so a group may be only a fragment of its pathway.

1. D-serine dehydrogenase
   NADP+ + D-Serine <=> 2-Aminomalonate semialdehyde + H+ + NADPH  (cytosol)
   Genes: WP_014151139.1

2. L-serine dehydrogenase, EC 1.1.1.276
   NADP+ + L-Serine <=> 2-Aminomalonate semialdehyde + H+ + NADPH  (cytosol)
   Genes: WP_014140897.1 or WP_014151139.1

3. Glycerate kinase, EC 2.7.1.31
   ATP + (R)-Glycerate => D-Glycerate 2-phosphate + ADP + H+  (cytosol)
   Genes: WP_014145557.1

4. Phosphoglycerate dehydrogenase, EC 1.1.1.95
   3-Phospho-D-glycerate + NAD+ => 3-Phosphohydroxypyruvate + H+ + NADH  (cytosol)
   Genes: WP_014145052.1 or WP_014152068.1 or WP_014626676.1

5. Phosphoserine transaminase, EC 2.6.1.52
   3-Phosphohydroxypyruvate + L-Glutamate => 2-Oxoglutarate + O-Phospho-L-serine  (cytosol)
   Genes: WP_014143148.1

6. Phosphoserine phosphatase (L-serine), EC 3.1.3.3
   H2O + O-Phospho-L-serine => Phosphate + L-Serine  (cytosol)
   Genes: WP_014141766.1 or WP_014144142.1 or WP_014145945.1 or WP_014146446.1

7. Glycine hydroxymethyltransferase, reversible, EC 2.1.2.1
   L-Serine + 5,6,7,8-Tetrahydrofolate <=> Glycine + H2O + 5,10-Methylenetetrahydrofolate  (cytosol)
   Genes: WP_014144470.1 or WP_014144899.1 or WP_014145014.1

8. Glycine C-acetyltransferase, EC 2.3.1.37
   Acetyl-CoA + Glycine <=> L-2-Amino-3-oxobutanoate + CoA  (cytosol)
   Genes: WP_014151562.1

9. L-serine deaminase, EC 4.3.1.19
   L-Serine => Ammonium + Pyruvate  (cytosol)
   Genes: WP_014144557.1 or WP_014145013.1

10. L-threonine dehydrogenase, EC 1.1.1.103
   NAD+ + L-Threonine => L-2-Amino-3-oxobutanoate + H+ + NADH  (cytosol)
   Genes: WP_014141208.1 or WP_014151561.1

Genes: WP_014151139.1, WP_014144470.1, WP_014144899.1, WP_014145014.1, WP_014151562.1, WP_014145557.1, WP_014140897.1, WP_014145052.1, WP_014152068.1, WP_014626676.1, WP_014143148.1, WP_014141766.1, WP_014144142.1, WP_014145945.1, WP_014146446.1, WP_014144557.1, WP_014145013.1, WP_014141208.1, WP_014151561.1